Butanoate metabolism - Liquorilactobacillus nagelii
KEGG pathway lng00650
Organism: Liquorilactobacillus nagelii (Prokaryotes > Bacteria > Bacilli > Liquorilactobacillus)
The steps and any description are KEGG's general ones. This genome's genes are matched to them by orthology.
Class: Metabolism > Carbohydrate metabolism

[Reactions]
- Acetyl-CoA <=> Acetoacetyl-CoA. 2 Acetyl-CoA <=> CoA + Acetoacetyl-CoA (R00238, EC 2.3.1.9). Catalysed by acetyl-CoA C-acetyltransferase: BSQ50_09805.
- Acetoacetyl-CoA + Acetyl-CoA => (S)-3-Hydroxy-3-methylglutaryl-CoA. (S)-3-Hydroxy-3-methylglutaryl-CoA + CoA <=> Acetyl-CoA + H2O + Acetoacetyl-CoA (R01978, EC 2.3.3.10). Catalysed by hydroxymethylglutaryl-CoA synthase: BSQ50_06765.
- Succinate semialdehyde => Succinate. Succinate semialdehyde + NAD+ + H2O <=> Succinate + NADH + H+ (R00713, EC 1.2.1.16). Catalysed by succinate-semialdehyde dehydrogenase / glutarate-semialdehyde dehydrogenase: BSQ50_00430, BSQ50_11430.
- Succinate semialdehyde => Succinate. Succinate semialdehyde + NADP+ + H2O <=> Succinate + NADPH + H+ (R00714, EC 1.2.1.16, 1.2.1.79). Catalysed by succinate-semialdehyde dehydrogenase / glutarate-semialdehyde dehydrogenase: BSQ50_00430, BSQ50_11430.
- Pyruvate => Acetyl-CoA. Acetyl-CoA + Formate <=> CoA + Pyruvate (R00212, EC 2.3.1.54). Catalysed by formate C-acetyltransferase: BSQ50_04390.
- Pyruvate => (S)-2-Acetolactate. (S)-2-Acetolactate + CO2 <=> 2 Pyruvate (R00226, EC 2.2.1.6). Catalysed by acetolactate synthase I/II/III large subunit: BSQ50_00550, BSQ50_01140.
- (S)-2-Acetolactate => (R)-Acetoin. (S)-2-Acetolactate <=> (R)-Acetoin + CO2 (R02948, EC 4.1.1.5). Catalysed by acetolactate decarboxylase: BSQ50_10370.
- (R)-Acetoin <=> (R,R)-Butane-2,3-diol. (R,R)-Butane-2,3-diol + NAD+ <=> (R)-Acetoin + NADH + H+ (R02946, EC 1.1.1.4). Catalysed by (R,R)-butanediol dehydrogenase / meso-butanediol dehydrogenase / diacetyl reductase: BSQ50_05335, BSQ50_09240; meso-butanediol dehydrogenase / (S,S)-butanediol dehydrogenase / diacetyl reductase: BSQ50_05200.
- Diacetyl => (R)-Acetoin. (R)-Acetoin + NAD+ <=> Diacetyl + NADH + H+ (R02855, EC 1.1.1.303). Catalysed by (R,R)-butanediol dehydrogenase / meso-butanediol dehydrogenase / diacetyl reductase: BSQ50_05335, BSQ50_09240; meso-butanediol dehydrogenase / (S,S)-butanediol dehydrogenase / diacetyl reductase: BSQ50_05200.
- Diacetyl => (S)-Acetoin. Diacetyl + NADH + H+ <=> (S)-Acetoin + NAD+ (R09078, EC 1.1.1.304). Catalysed by meso-butanediol dehydrogenase / (S,S)-butanediol dehydrogenase / diacetyl reductase: BSQ50_05200.
- (S)-Acetoin <=> (S,S)-Butane-2,3-diol. (S,S)-Butane-2,3-diol + NAD+ <=> (S)-Acetoin + NADH + H+ (R03707, EC 1.1.1.76). Catalysed by meso-butanediol dehydrogenase / (S,S)-butanediol dehydrogenase / diacetyl reductase: BSQ50_05200.
- Pyruvate => Acetyl-CoA. 2 Reduced ferredoxin + Acetyl-CoA + CO2 + 2 H+ <=> 2 Oxidized ferredoxin + Pyruvate + CoA (R01196, EC 1.2.7.1). Catalysed by pyruvate-ferredoxin/flavodoxin oxidoreductase: BSQ50_09430.
- Butanal => Butanoyl-CoA. Butanal + CoA + NAD+ <=> Butanoyl-CoA + NADH + H+ (R01172, EC 1.2.1.10). Catalysed by acetaldehyde dehydrogenase / alcohol dehydrogenase: BSQ50_04565.
- (S)-3-Hydroxybutanoyl-CoA <=> Acetoacetyl-CoA. (S)-3-Hydroxybutanoyl-CoA + NADP+ <=> Acetoacetyl-CoA + NADPH + H+ (R01976, EC 1.1.1.157). Catalysed by 3-hydroxybutyryl-CoA dehydrogenase: BSQ50_10215.
- 4-Hydroxybutanoic acid <=> Succinate semialdehyde. 4-Hydroxybutanoic acid + NAD+ <=> Succinate semialdehyde + NADH + H+ (R01644, EC 1.1.1.61). Catalysed by 4-hydroxybutyrate dehydrogenase: BSQ50_05330.
- meso-2,3-Butanediol <=> (S)-Acetoin. meso-2,3-Butanediol + NAD+ <=> (S)-Acetoin + NADH + H+ (R10504, EC 1.1.1.-). Catalysed by (R,R)-butanediol dehydrogenase / meso-butanediol dehydrogenase / diacetyl reductase: BSQ50_05335, BSQ50_09240.
- meso-2,3-Butanediol <=> (R)-Acetoin. meso-2,3-Butanediol + NAD+ <=> (R)-Acetoin + NADH + H+ (R10505, EC 1.1.1.-). Catalysed by meso-butanediol dehydrogenase / (S,S)-butanediol dehydrogenase / diacetyl reductase: BSQ50_05200.

[Compounds on the reference map, across all species]
Pyruvate; Acetyl-CoA; L-Glutamate; 2-Oxoglutarate; Succinate; Succinyl-CoA; Fumarate; Methanol; Butanoyl-CoA; Acetoacetate; Acetone; Succinate semialdehyde; Butanoic acid; Acetoacetyl-CoA; 4-Aminobutanoate; (S)-3-Hydroxy-3-methylglutaryl-CoA; (R)-Malate; Diacetyl; (R)-Acetoin; Crotonoyl-CoA; 4-Hydroxybutanoic acid; (R)-3-Hydroxybutanoate; (S)-3-Hydroxybutanoyl-CoA; Maleic acid; Butanal; (S)-Acetoin; Propan-2-ol; Vinylacetyl-CoA; Glutaconyl-1-CoA; Butanoylphosphate; 2-Hydroxyglutarate; (R,R)-Butane-2,3-diol; (S,S)-Butane-2,3-diol; 2-Hydroxyglutaryl-CoA; (R)-3-Hydroxybutanoyl-CoA; (R)-3-((R)-3-Hydroxybutanoyloxy)butanoate; (S)-2-Acetolactate; 1-Butanol; Poly-beta-hydroxybutyrate; 3-Butynoate; 3-Butyn-1-al; 3-Butyn-1-ol; 4-Hydroxybutyryl-CoA; Methyl acetate; meso-2,3-Butanediol; Propane; Butane

[Related pathways]
- Glycolysis / Gluconeogenesis; Citrate cycle (TCA cycle); Alanine, aspartate and glutamate metabolism; Arginine and proline metabolism; Pyruvate metabolism; Vitamin B6 metabolism
